Organism: Mesomycoplasma bovoculi M165/69. Proteins placed by automatic annotation (unreviewed entries).

Member: phosphatidylglycerol--prolipoprotein diacylglyceryl transferase (EC 2.5.1.145). Genes: lgt (MYB_00945, W5UTP9)
  L-cysteinyl-[prolipoprotein] + a 1,2-diacyl-sn-glycero-3-phospho-(1'-sn-glycerol) = an S-1,2-diacyl-sn-glyceryl-L-cysteinyl-[prolipoprotein] + sn-glycerol 1-phosphate + H(+) [RHEA:56712]

Pathway: lipoprotein biosynthesis (diacylglyceryl transfer) (protein modification) in Mesomycoplasma bovoculi M165/69.
